Fatty acid biosynthesis in Planifilum fulgidum

Class: Lipid metabolism. Proteins placed by automatic annotation (unreviewed entries).

Member: beta-ketoacyl-[acyl-carrier-protein] synthase III (EC 2.3.1.180); branched-chain beta-ketoacyl-[acyl-carrier-protein] synthase (EC 2.3.1.300). Genes: fabH (SAMN04488025_12827, A0A1I2RCR4)
  malonyl-[ACP] + acetyl-CoA + H(+) = 3-oxobutanoyl-[ACP] + CO2 + CoA [RHEA:12080]
  2-methylpropanoyl-CoA + malonyl-[ACP] + H(+) = 4-methyl-3-oxopentanoyl-[ACP] + CO2 + CoA [RHEA:42268]
  3-methylbutanoyl-CoA + malonyl-[ACP] + H(+) = 5-methyl-3-oxohexanoyl-[ACP] + CO2 + CoA [RHEA:42272]
  (2S)-2-methylbutanoyl-CoA + malonyl-[ACP] + H(+) = (4S)-4-methyl-3-oxohexanoyl-[ACP] + CO2 + CoA [RHEA:42276]
Member: 3-oxoacyl-[acyl-carrier-protein] reductase (EC 1.1.1.100). Genes: SAMN04488025_12829 (A0A1I2R5C9)
  a (3R)-hydroxyacyl-[ACP] + NADP(+) = a 3-oxoacyl-[ACP] + NADPH + H(+) [RHEA:17397]
Member: beta-ketoacyl-[acyl-carrier-protein] synthase I (EC 2.3.1.41); beta-ketoacyl-[acyl-carrier-protein] synthase II (EC 2.3.1.179). Genes: SAMN04488025_12831 (A0A1I2R6R0), SAMN04488025_1406 (A0A1I2SJ73)
  a fatty acyl-[ACP] + malonyl-[ACP] + H(+) = a 3-oxoacyl-[ACP] + holo-[ACP] + CO2 [RHEA:22836]
  (9Z)-hexadecenoyl-[ACP] + malonyl-[ACP] + H(+) = 3-oxo-(11Z)-octadecenoyl-[ACP] + holo-[ACP] + CO2 [RHEA:55040]
Other members. Genes: SAMN04488025_10410 (A0A1I2L8Z9), acpP (SAMN04488025_12830, A0A1I2R5P5)
